# Nutrient uptake > nitrogen assimilation > nitrate assimilation > nitrite reductase

Organism: Lolium perenne
Source: MapMan bin assignment (PLAZA 5.0)

Genes assigned to this bin (1):
- V3.Lp_chr6_0G16790

Identifier: 25.1.3.2
Parent bin: Nutrient uptake > nitrogen assimilation > nitrate assimilation
